MapMan bin: External stimuli response > pathogen > effector-triggered immunity (ETI) network > regulatory protein (NDR1)
Species: Quercus lobata
Database: MapMan bin assignment (PLAZA 5.0)
Identifier: 26.9.2.3
Parent bin: External stimuli response > pathogen > effector-triggered immunity (ETI) network

Genes assigned to this bin (1):
- LOC115957269 (protein NDR1-like)
